Regulon: glysoja_016884 targets
Species: Glycine soja
Database: PlantRegMap
Method: promoter scan with the factor's binding motif, no further support

Genes with the motif in their promoter (652):
glysoja_044616 glysoja_045907 glysoja_013026 glysoja_007649 glysoja_000695 glysoja_024949 glysoja_047670 glysoja_036345 glysoja_002631 glysoja_047910 glysoja_040887 glysoja_039479 glysoja_041959 glysoja_032171 glysoja_006837 glysoja_004344 glysoja_049121 glysoja_026212 glysoja_034795 glysoja_034335 glysoja_042013 glysoja_039016 glysoja_042665 glysoja_013738 glysoja_048580
glysoja_039799 glysoja_022056 glysoja_020791 glysoja_032735 glysoja_042487 glysoja_042276 glysoja_034942 glysoja_005542 glysoja_046753 glysoja_027979 glysoja_046988 glysoja_023825 glysoja_019176 glysoja_009265 glysoja_039072 glysoja_026256 glysoja_023672 glysoja_000718 glysoja_049562 glysoja_047700 glysoja_020672 glysoja_037111 glysoja_025424 glysoja_022828 glysoja_036237
glysoja_015241 glysoja_001591 glysoja_020855 glysoja_000554 glysoja_040232 glysoja_005368 glysoja_043549 glysoja_009687 glysoja_012598 glysoja_042169 glysoja_037076 glysoja_014163 glysoja_012345 glysoja_001635 glysoja_045339 glysoja_026439 glysoja_006324 glysoja_008849 glysoja_049364 glysoja_027714 glysoja_014286 glysoja_032523 glysoja_019270 glysoja_008709 glysoja_005454
glysoja_009160 glysoja_020231 glysoja_008980 glysoja_028353 glysoja_004652 glysoja_009327 glysoja_018891 glysoja_025930 glysoja_048893 glysoja_027696 glysoja_004012 glysoja_046861 glysoja_019531 glysoja_032581 glysoja_024714 glysoja_035623 glysoja_048696 glysoja_010264 glysoja_039197 glysoja_020807 glysoja_037162 glysoja_011208 glysoja_001678 glysoja_033633 glysoja_022847
glysoja_007947 glysoja_000692 glysoja_026694 glysoja_020756 glysoja_002366 glysoja_048315 glysoja_038462 glysoja_020088 glysoja_037918 glysoja_039404 glysoja_026998 glysoja_017517 glysoja_004046 glysoja_017848 glysoja_008710 glysoja_042932 glysoja_004794 glysoja_011981 glysoja_022478 glysoja_042927 glysoja_033286 glysoja_045294 glysoja_042314 glysoja_041665 glysoja_001388
glysoja_033089 glysoja_045636 glysoja_044865 glysoja_025725 glysoja_010912 glysoja_042718 glysoja_025361 glysoja_042205 glysoja_021532 glysoja_006111 glysoja_017129 glysoja_012254 glysoja_035584 glysoja_014592 glysoja_016226 glysoja_017279 glysoja_007431 glysoja_025145 glysoja_000860 glysoja_030467 glysoja_040024 glysoja_029270 glysoja_009869 glysoja_031332 glysoja_016578
glysoja_028846 glysoja_019805 glysoja_029208 glysoja_001166 glysoja_042915 glysoja_030590 glysoja_036676 glysoja_036851 glysoja_002901 glysoja_005906 glysoja_024232 glysoja_036968 glysoja_019271 glysoja_019758 glysoja_035419 glysoja_047471 glysoja_012390 glysoja_034911 glysoja_017793 glysoja_028148 glysoja_035310 glysoja_001346 glysoja_036620 glysoja_010853 glysoja_009872
glysoja_003862 glysoja_003422 glysoja_018268 glysoja_044415 glysoja_019998 glysoja_029746 glysoja_039089 glysoja_038632 glysoja_035227 glysoja_025042 glysoja_001978 glysoja_016356 glysoja_014519 glysoja_006400 glysoja_003544 glysoja_028505 glysoja_012798 glysoja_033257 glysoja_022768 glysoja_006151 glysoja_034810 glysoja_040915 glysoja_035337 glysoja_019283 glysoja_017226
glysoja_039055 glysoja_042746 glysoja_005675 glysoja_022406 glysoja_000636 glysoja_044956 glysoja_015963 glysoja_022158 glysoja_048565 glysoja_015993 glysoja_049291 glysoja_000438 glysoja_048387 glysoja_041172 glysoja_043837 glysoja_002346 glysoja_014314 glysoja_018213 glysoja_047741 glysoja_045954 glysoja_014695 glysoja_005428 glysoja_017043 glysoja_021643 glysoja_006299
glysoja_006626 glysoja_021554 glysoja_004978 glysoja_023122 glysoja_027723 glysoja_034507 glysoja_011907 glysoja_049945 glysoja_006035 glysoja_044227 glysoja_037701 glysoja_042084 glysoja_016895 glysoja_013423 glysoja_009163 glysoja_035041 glysoja_018836 glysoja_005696 glysoja_029701 glysoja_027880 glysoja_008745 glysoja_010216 glysoja_035092 glysoja_029472 glysoja_000835
glysoja_033901 glysoja_043324 glysoja_008794 glysoja_040752 glysoja_035731 glysoja_031680 glysoja_040612 glysoja_023156 glysoja_006490 glysoja_039954 glysoja_021483 glysoja_007144 glysoja_022089 glysoja_000842 glysoja_030289 glysoja_007322 glysoja_011896 glysoja_006065 glysoja_026874 glysoja_010003 glysoja_039768 glysoja_026066 glysoja_021991 glysoja_030785 glysoja_039692
glysoja_028564 glysoja_000341 glysoja_014829 glysoja_017205 glysoja_033771 glysoja_022554 glysoja_015432 glysoja_038269 glysoja_019011 glysoja_035622 glysoja_037220 glysoja_032622 glysoja_048757 glysoja_019971 glysoja_008254 glysoja_038217 glysoja_011104 glysoja_004419 glysoja_009990 glysoja_035963 glysoja_043111 glysoja_036905 glysoja_017371 glysoja_041115 glysoja_032037
glysoja_016225 glysoja_004400 glysoja_044344 glysoja_038005 glysoja_039824 glysoja_039595 glysoja_014046 glysoja_048291 glysoja_018021 glysoja_019266 glysoja_025581 glysoja_045725 glysoja_049545 glysoja_024238 glysoja_007888 glysoja_039936 glysoja_030305 glysoja_021163 glysoja_049921 glysoja_041317 glysoja_000085 glysoja_028991 glysoja_041014 glysoja_004146 glysoja_041811
glysoja_019301 glysoja_025924 glysoja_028696 glysoja_035789 glysoja_036425 glysoja_002423 glysoja_027130 glysoja_036687 glysoja_030127 glysoja_039546 glysoja_011778 glysoja_046091 glysoja_041535 glysoja_011959 glysoja_009865 glysoja_027609 glysoja_019671 glysoja_031532 glysoja_014492 glysoja_022411 glysoja_048360 glysoja_026244 glysoja_013700 glysoja_027759 glysoja_027064
glysoja_038081 glysoja_044279 glysoja_044940 glysoja_005888 glysoja_034260 glysoja_029638 glysoja_018763 glysoja_004470 glysoja_045284 glysoja_040106 glysoja_037857 glysoja_003286 glysoja_043133 glysoja_046375 glysoja_018974 glysoja_014312 glysoja_010300 glysoja_048436 glysoja_049146 glysoja_001467 glysoja_032269 glysoja_014137 glysoja_027034 glysoja_033079 glysoja_015080
glysoja_042911 glysoja_037347 glysoja_004670 glysoja_032579 glysoja_028339 glysoja_011223 glysoja_024926 glysoja_034031 glysoja_036105 glysoja_008591 glysoja_003764 glysoja_002371 glysoja_025621 glysoja_044370 glysoja_042704 glysoja_009518 glysoja_022819 glysoja_008860 glysoja_005131 glysoja_014508 glysoja_024989 glysoja_042052 glysoja_039249 glysoja_021165 glysoja_037695
glysoja_047477 glysoja_027296 glysoja_029283 glysoja_048073 glysoja_048323 glysoja_020786 glysoja_035537 glysoja_035501 glysoja_029106 glysoja_025416 glysoja_045155 glysoja_031708 glysoja_017041 glysoja_048248 glysoja_038235 glysoja_021972 glysoja_004968 glysoja_045484 glysoja_006573 glysoja_044768 glysoja_044420 glysoja_013499 glysoja_029632 glysoja_017529 glysoja_044061
glysoja_005461 glysoja_012216 glysoja_004021 glysoja_000525 glysoja_016935 glysoja_001710 glysoja_003719 glysoja_048929 glysoja_020167 glysoja_001281 glysoja_031526 glysoja_024116 glysoja_000584 glysoja_007916 glysoja_007961 glysoja_025095 glysoja_044114 glysoja_009805 glysoja_024235 glysoja_021275 glysoja_030961 glysoja_011179 glysoja_003911 glysoja_021947 glysoja_018533
glysoja_038233 glysoja_003299 glysoja_008263 glysoja_034672 glysoja_047908 glysoja_005681 glysoja_022345 glysoja_017434 glysoja_016618 glysoja_029721 glysoja_018743 glysoja_036194 glysoja_010385 glysoja_000073 glysoja_012206 glysoja_020860 glysoja_028007 glysoja_003914 glysoja_028703 glysoja_008864 glysoja_017295 glysoja_031413 glysoja_008123 glysoja_046829 glysoja_027179
glysoja_015070 glysoja_013214 glysoja_002976 glysoja_038881 glysoja_049198 glysoja_038138 glysoja_014828 glysoja_010492 glysoja_036281 glysoja_012999 glysoja_000080 glysoja_046490 glysoja_014814 glysoja_034393 glysoja_035405 glysoja_024647 glysoja_011904 glysoja_029784 glysoja_040380 glysoja_042047 glysoja_049362 glysoja_008382 glysoja_002507 glysoja_017544 glysoja_028983
glysoja_001057 glysoja_049583 glysoja_030457 glysoja_022387 glysoja_049279 glysoja_048491 glysoja_033066 glysoja_007028 glysoja_004434 glysoja_003489 glysoja_036553 glysoja_031656 glysoja_029666 glysoja_042376 glysoja_011230 glysoja_021975 glysoja_015620 glysoja_018472 glysoja_029914 glysoja_044836 glysoja_040381 glysoja_031103 glysoja_016633 glysoja_034079 glysoja_041356
glysoja_037253 glysoja_008889 glysoja_044327 glysoja_012499 glysoja_020345 glysoja_018482 glysoja_032513 glysoja_009534 glysoja_044134 glysoja_008221 glysoja_030649 glysoja_048494 glysoja_044677 glysoja_029267 glysoja_002955 glysoja_005093 glysoja_032623 glysoja_017696 glysoja_032804 glysoja_020123 glysoja_003432 glysoja_031547 glysoja_020421 glysoja_016052 glysoja_040724
glysoja_004251 glysoja_010290 glysoja_019146 glysoja_006041 glysoja_013713 glysoja_000631 glysoja_026422 glysoja_041493 glysoja_035918 glysoja_037054 glysoja_016202 glysoja_022673 glysoja_036021 glysoja_018797 glysoja_000900 glysoja_013078 glysoja_049718 glysoja_046220 glysoja_028037 glysoja_000658 glysoja_034352 glysoja_018197 glysoja_038972 glysoja_035340 glysoja_044246
glysoja_010388 glysoja_028660 glysoja_000786 glysoja_013542 glysoja_009331 glysoja_022704 glysoja_021828 glysoja_037849 glysoja_016963 glysoja_000417 glysoja_020955 glysoja_022348 glysoja_034758 glysoja_043244 glysoja_040327 glysoja_047819 glysoja_009411 glysoja_013955 glysoja_008107 glysoja_012796 glysoja_049109 glysoja_035787 glysoja_047175 glysoja_011816 glysoja_033816
glysoja_029929 glysoja_008878 glysoja_038616 glysoja_015948 glysoja_023621 glysoja_035057 glysoja_001827 glysoja_037069 glysoja_008488 glysoja_023445 glysoja_032444 glysoja_037769 glysoja_005040 glysoja_012883 glysoja_000440 glysoja_043262 glysoja_004751 glysoja_023652 glysoja_013947 glysoja_021758 glysoja_023393 glysoja_009337 glysoja_035116 glysoja_047040 glysoja_001793
glysoja_003250 glysoja_043489 glysoja_024539 glysoja_028821 glysoja_036838 glysoja_034281 glysoja_032668 glysoja_047078 glysoja_027067 glysoja_015474 glysoja_038530 glysoja_043723 glysoja_038046 glysoja_023260 glysoja_024749 glysoja_009698 glysoja_017542 glysoja_046284 glysoja_010613 glysoja_040068 glysoja_028942 glysoja_000929 glysoja_032251 glysoja_047820 glysoja_040037
glysoja_002074 glysoja_049722
